Organism: Salvia miltiorrhiza Bunge
Source: RedsageCyc enzyme list, placed on PMN pathways by enzyme name (computationally predicted pathway/genome database)

Steps:
1. L-aspartate + 2-oxoglutarate <=> oxaloacetate + L-glutamate (EC 2.6.1.1)
   enzyme: aspartate transaminase, encoded by SMIL_00004526, SMIL_00021454, SMIL_00011341, SMIL_00007833, SMIL_00011252, SMIL_00004100
2. oxaloacetate + NADH + H+ <=> (S)-malate + NAD+ (EC 1.1.1.37)
   enzyme: malate dehydrogenase, encoded by SMIL_00028945, SMIL_00023364, SMIL_00008330, SMIL_00030129, SMIL_00004759, SMIL_00015517, SMIL_00019952, SMIL_00012365, SMIL_00012606, SMIL_00011429, SMIL_00030325, SMIL_00017598, SMIL_00017907, SMIL_00027468, SMIL_00017025, SMIL_00000496, SMIL_00001732, SMIL_00018166, SMIL_00025759, SMIL_00027360, SMIL_00027329, SMIL_00028588

Genes (28): SMIL_00004526, SMIL_00021454, SMIL_00011341, SMIL_00007833, SMIL_00011252, SMIL_00004100, SMIL_00028945, SMIL_00023364, SMIL_00008330, SMIL_00030129, SMIL_00004759, SMIL_00015517, SMIL_00019952, SMIL_00012365, SMIL_00012606, SMIL_00011429, SMIL_00030325, SMIL_00017598, SMIL_00017907, SMIL_00027468, SMIL_00017025, SMIL_00000496, SMIL_00001732, SMIL_00018166, SMIL_00025759, SMIL_00027360, SMIL_00027329, SMIL_00028588

The pathway described above is: L-aspartate degradation II

Identifier: MALATE-ASPARTATE-SHUTTLE-PWY
Pathway class: Generation of Precursor Metabolites and Energy
Evidence in the reference record: computational

Summary (from the reference record of this pathway):
In this eukaryotic route of aspartate degradation, aspartate is converted to malate as part of the reversible malate-aspartate shuttle. This pathway spans the mitochondrial and cytoplasmic spaces, transferring reducing equivalents across the mitochondrial membrane. It is one of several shuttle mechanisms used to transfer electrons from cytosolic NADH produced by glycolysis into the mitochondrion, because NADH itself cannot cross the inner mitochondrial membrane. Inside the mitochondrion, NADH can be oxidized by the electron transport chain to produce ATP.

In the cytosolic reactions of this shuttle shown here, oxaloacetate produced by transamination of aspartate is reduced to malate by electrons from NADH. Malate is transported into the mitochondrial matrix via the malate-α-ketoglutarate carrier. There, malate is oxidized by NAD+ back to oxaloacetate, forming NADH. Mitochondrial oxaloacetate (which also does not readily cross the inner mitochondrial membrane) is transaminated to aspartate, which can be transported back to the cytosol via the glutamate-aspartate carrier. In the cytosol, oxaloacetate is regenerated by transamination of aspartate. Because this shuttle is reversible, electrons from NADH are brought into the mitochondrion when the NADH/NAD+ ratio is higher in the cytosol than in the mitochondrial matrix. The malate-aspartate shuttle yields approximately 3 molecules of ATP per molecule of cytosolic NADH [Voet04].

In mammals, this shuttle is found in liver, heart and kidney. The malate-aspartate shuttle may be present in fungi [PMID 14622413]. In plants, however, a malate/oxaloacetate shuttle has been described [PMID 14671011].

In another route of aspartate degradation in eukaryotes and prokaryotes, aspartate is converted to the corresponding keto acid, oxaloacetate (a TCA cycle I (prokaryotic) intermediate), by the transamination reaction shown here (see pathway L-aspartate degradation I). This reversible reaction also biosynthesizes aspartate (see pathway L-aspartate biosynthesis). In addition, aspartate is a precursor for many other compounds including lysine, threonine, methionine and NAD+ (see aspartate superpathway and pathway L-aspartate biosynthesis). In mammals and most land vertebrates, aspartate can also be degraded by entering the urea cycle at the point of citrulline, and is ultimately converted to fumarate (see pathway urea cycle). In prokaryotes, aspartate can be degraded to fumarate by aspartate ammonia-lyase (see pathway L-glutamate degradation II).
